Beta-alanine biosynthesis in Papilio machaon

Class: Amino-acid biosynthesis. Proteins placed by automatic annotation (unreviewed entries).

Member: dihydropyrimidine dehydrogenase (NADP(+)) (EC 1.3.1.2). Genes: RR48_07903 (A0A194QTJ2)
  5,6-dihydrouracil + NADP(+) = uracil + NADPH + H(+) [RHEA:18093]
